Guanine degradation in Roseivivax sediminis

Class: Purine metabolism. Proteins placed by automatic annotation (unreviewed entries).

Sub-pathway: xanthine from guanine
Step 1 of 1: guanine deaminase (EC 3.5.4.3). Genes: SAMN04515678_103231 (A0A1I1VJD3), SAMN04515678_104152 (A0A1I1W850)
  guanine + H2O + H(+) = xanthine + NH4(+) [RHEA:14665]
